# Tcp11
Organism: Rattus norvegicus (translated from human by orthology)
Evidence: text mining, prediction, high-throughput screens or automatic expansion of pathway diagrams; not curated as such by hand
Identifier: Q5XI00
Protein name: T-complex protein 11 homolog

Text-mined or predicted regulation:
1. Zfp523 induces transcription of Tcp11 [GEREDB; PMID 1427894]
2. Transcription factors without a cited paper, each regulates transcription of Tcp11: A0A8I5ZMQ8, Egr1, Fos, Foxa1, Gata2, Gata3, Hnf4a, Mitf, Prdm14, Tfap2c [PAZAR, DoRothEA confidence D]; A6HL66 [ReMap, DoRothEA confidence D]; Rad21 [ENCODE-proximal]